A KEGG organism pathway
Organism: Actinomyces respiraculi (Prokaryotes > Bacteria > Actinomycetota > Actinomyces)
Genes are placed on KEGG's reference pathway by orthology. The organism may not use every step.

## Reactions
- L-Tyrosine <=> 3-(4-Hydroxyphenyl)pyruvate. L-Tyrosine + 2-Oxoglutarate <=> 3-(4-Hydroxyphenyl)pyruvate + L-Glutamate (R00734, EC 2.6.1.1, 2.6.1.9). Catalysed by aspartate aminotransferase: ID810_09870; histidinol-phosphate aminotransferase: hisC (ID810_00280), ID810_05170.
- Prephenate => 3-(4-Hydroxyphenyl)pyruvate. Prephenate + NAD+ <=> 3-(4-Hydroxyphenyl)pyruvate + CO2 + NADH + H+ (R01728, EC 1.3.1.12). Catalysed by prephenate dehydrogenase: ID810_06490.

Name of this pathway: Novobiocin biosynthesis - Actinomyces respiraculi
KEGG pathway arep00401
Class: Metabolism > Biosynthesis of other secondary metabolites
